Organism: Tenacibaculum adriaticum. Proteins placed by automatic annotation (unreviewed entries).

Sub-pathway: (S)-3-hydroxy-3-methylglutaryl-CoA from (R)-mevalonate
Step 1 of 1: hydroxymethylglutaryl-CoA reductase (EC 1.1.1.88). Genes: C7447_1011073 (A0A5S5DZL4)
  (R)-mevalonate + 2 NAD(+) + CoA = (3S)-3-hydroxy-3-methylglutaryl-CoA + 2 NADH + 2 H(+) [RHEA:14833]

Pathway: (R)-mevalonate degradation (metabolic intermediate metabolism) in Tenacibaculum adriaticum.
